CDP-diacylglycerol biosynthesis in Phreatobacter cathodiphilus

Class: Phospholipid metabolism. Proteins placed by automatic annotation (unreviewed entries).

Sub-pathway: CDP-diacylglycerol from sn-glycerol 3-phosphate
Step 3 of 3: phosphatidate cytidylyltransferase (EC 2.7.7.41). Genes: C6569_07825 (A0A2S0N9X4)
  a 1,2-diacyl-sn-glycero-3-phosphate + CTP + H(+) = a CDP-1,2-diacyl-sn-glycerol + diphosphate [RHEA:16229]
